Glycogen biosynthesis in Mariprofundus aestuarium

Class: Glycan biosynthesis. Proteins placed by automatic annotation (unreviewed entries).

Member: glucose-1-phosphate adenylyltransferase (EC 2.7.7.27). Genes: glgC (Ga0123461_0988, A0A2K8KWY9)
  alpha-D-glucose 1-phosphate + ATP + H(+) = ADP-alpha-D-glucose + diphosphate [RHEA:12120]
Member: starch synthase (EC 2.4.1.21). Genes: glgA (Ga0123461_1599, A0A2K8KZ00)
  [(1->4)-alpha-D-glucosyl](n) + ADP-alpha-D-glucose = [(1->4)-alpha-D-glucosyl](n+1) + ADP + H(+) [RHEA:18189]
Other members. Genes: glgB (Ga0123461_0990, A0A2K8KWW3)
